MapMan bin: polyamine metabolism > synthesis > agmatine deiminase
Species: Chlamydomonas reinhardtii
Database: MapMan bin assignment (MapMan 3, JGI v5.5)
Identifier: 22.1.4
Parent bin: polyamine metabolism > synthesis

Genes assigned to this bin (2):
- CHLRE_01g009350v5 (uncharacterized protein)
- CHLRE_01g053300v5 (uncharacterized protein)
